Purine nucleoside salvage in Granulicella pectinivorans

Class: Purine metabolism. Proteins placed by automatic annotation (unreviewed entries).

Other members. Genes: SAMN05421771_1693 (A0A1I6M294)
